Organism: Streptomyces lydicamycinicus. Proteins placed by automatic annotation (unreviewed entries).

Sub-pathway: menaquinol from 1,4-dihydroxy-2-naphthoate
Step 2 of 2: demethylmenaquinone methyltransferase (EC 2.1.1.163). Genes: ubiE (TPA0598_05_00700, A0A0P4R901)
  a 2-demethylmenaquinol + S-adenosyl-L-methionine = a menaquinol + S-adenosyl-L-homocysteine + H(+) [RHEA:42640]

Not placed at a step:
Member: futalosine hydrolase (EC 3.2.2.26). Genes: mqnB (TPA0598_01_01300, A0A0P4QZC0)
  futalosine + H2O = dehypoxanthine futalosine + hypoxanthine [RHEA:25904]
Member: aminodeoxyfutalosine synthase (EC 2.5.1.120). Genes: mqnE (TPA0598_05_00570, A0A0P4R7X5)
  3-[(1-carboxyvinyl)-oxy]benzoate + S-adenosyl-L-methionine + H2O = 6-amino-6-deoxyfutalosine + hydrogencarbonate + L-methionine + H(+) [RHEA:33075]
Member: cyclic dehypoxanthinyl futalosine synthase (EC 1.21.98.1). Genes: mqnC (TPA0598_05_00680, A0A0N7YLP0)
  dehypoxanthine futalosine + S-adenosyl-L-methionine = cyclic dehypoxanthinylfutalosinate + 5'-deoxyadenosine + L-methionine + H(+) [RHEA:33083]
Member: 5,8-dihydroxy-2-naphthoate synthase (EC 4.1.99.29). Genes: mqnD (TPA0598_01_01290, A0A0P4QZQ9)
  cyclic dehypoxanthinylfutalosinate = 1,4-dihydroxy-6-naphthoate + dihydroxyacetone [RHEA:33087]
Member: chorismate dehydratase (EC 4.2.1.151). Genes: mqnA (TPA0598_05_00670, A0A0P4RA14)
  chorismate = 3-[(1-carboxyvinyl)-oxy]benzoate + H2O [RHEA:40051]

Pathway: menaquinone biosynthesis (quinol/quinone metabolism) in Streptomyces lydicamycinicus.
